Organism: Kordiimonas pumila N18, genome GCF_015240255.1 (Alphaproteobacteria); 12 of 18 orthologous groups of one pathway present.

- GlpA, Glycerol-3-phosphate dehydrogenase (COG0578; EC 1.1.5.3): ICL80_RS15675 (WP_194213666.1, 497 aa)
- GpsA, Glycerol-3-phosphate dehydrogenase (COG0240; EC 1.1.1.94): ICL80_RS00145 (WP_194214128.1, 329 aa), ICL80_RS17060 (WP_194213928.1, 360 aa)
- PksG, 3-hydroxy-3-methylglutaryl CoA synthase (COG3425; EC 2.3.3.10): ICL80_RS05160 (WP_194215033.1, 418 aa)
- HMG1, Hydroxymethylglutaryl-CoA reductase (COG1257; EC 1.1.1.34): ICL80_RS17855 (WP_194214069.1, 432 aa)
- LldD, Isopentenyl-diphosphate delta-isomerase (COG1304; EC 5.3.3.2): ICL80_RS09360 (WP_194211671.1, 383 aa)
- Dxr, 1-deoxy-D-xylulose 5-phosphate reductoisomerase (COG0743; EC 1.1.1.267): ICL80_RS10510 (WP_194212036.1, 389 aa)
- IspA, Geranylgeranyl pyrophosphate synthase (COG0142; EC 2.5.1.10): ICL80_RS11800 (WP_194212507.1, 296 aa), ICL80_RS13770 (WP_228073550.1, 346 aa)
- IspD, 2-C-methyl-D-erythritol 4-phosphate cytidylyltransferase (COG1211; EC 2.7.7.60): ICL80_RS10670 (WP_194212093.1, 406 aa), ICL80_RS10735 (WP_194212117.1, 300 aa)
- IspE, 4-diphosphocytidyl-2-C-methyl-D-erythritol 2-phosphate synthase (COG1947; EC 2.7.1.148): ICL80_RS13540 (WP_194213119.1, 299 aa)
- IspF, 2-C-methyl-D-erythritol 2,4-cyclodiphosphate synthase (COG0245; EC 4.6.1.12): ICL80_RS10670 (WP_194212093.1, 406 aa)
- IspG, 4-hydroxy-3-methylbut-2-enyl diphosphate synthase IspG/GcpE (COG0821; EC 1.17.7.1;EC 1.17.7.3): ICL80_RS04950 (WP_228073818.1, 373 aa)
- IspH, 4-Hydroxy-3-methylbut-2-enyl diphosphate reductase IspH (COG0761; EC 1.17.7.4): ICL80_RS08125 (WP_194215597.1, 318 aa)
Not found in this genome: DAK1 (COG2376), GldA (COG0371), ERG12 (COG1577), ERG8 (COG3890), MVD1 (COG3407), Idi (COG1443)

Pathway or system: Isoprenoid biosynthesis.
